Organism: Zostera marina
Source: MapMan bin assignment (PLAZA 5.0)

Genes assigned to this bin (3):
- Zosma03g12580
- Zosma05g32400
- Zosma06g00770

MapMan bin: Photosynthesis > calvin cycle > ribulose-1,5-bisphosphat carboxylase/oxygenase (RuBisCo) activity > RuBisCo heterodimer > small subunit
Identifier: 1.2.1.1.2
Parent bin: Photosynthesis > calvin cycle > ribulose-1,5-bisphosphat carboxylase/oxygenase (RuBisCo) activity > RuBisCo heterodimer
